# External stimuli response > carbon dioxide > sensing and signalling

Organism: Triticum turgidum
Source: MapMan bin assignment (PLAZA 5.0)

External stimuli response > carbon dioxide > sensing and signalling > signal transducer kinase (HT1) (3):
TRITD7Bv1G162110, TRITD6Bv1G077930, TRITD7Av1G209280

External stimuli response > carbon dioxide > sensing and signalling > signal transducer kinase (CBC) (2):
TRITD3Av1G155690, TRITD3Bv1G135290

Identifier: 26.2.1
Parent bin: External stimuli response > carbon dioxide
Child terms with annotated genes: External stimuli response > carbon dioxide > sensing and signalling > signal transducer kinase (HT1) (3); External stimuli response > carbon dioxide > sensing and signalling > signal transducer kinase (CBC) (2)
